External stimuli response > pathogen > effector-triggered immunity (ETI) network
Digitaria exilis, MapMan bin assignment (PLAZA 5.0)

Identifier: 26.9.2
Parent bin: External stimuli response > pathogen
Child terms with annotated genes: External stimuli response > pathogen > effector-triggered immunity (ETI) network > TNL-mediated effector-triggered immunity (2); External stimuli response > pathogen > effector-triggered immunity (ETI) network > RIN4-RPM1 immune signalling (3); External stimuli response > pathogen > effector-triggered immunity (ETI) network > EDS1-PAD4/SAG101 signalling heterodimers (4); External stimuli response > pathogen > effector-triggered immunity (ETI) network > co-regulatory protein (RAR1) (2); External stimuli response > pathogen > effector-triggered immunity (ETI) network > immunity suppressor protein (SOBER/TIPSY) (3)

External stimuli response > pathogen > effector-triggered immunity (ETI) network > TNL-mediated effector-triggered immunity (2):
- Dexi3A01G0033830
- Dexi3B01G0035450

External stimuli response > pathogen > effector-triggered immunity (ETI) network > RIN4-RPM1 immune signalling (3):
- Dexi6A01G0019110
- Dexi6B01G0018140
- Dexi9B01G0001110

External stimuli response > pathogen > effector-triggered immunity (ETI) network > EDS1-PAD4/SAG101 signalling heterodimers (4):
- Dexi8A01G0006130
- Dexi2B01G0015770
- Dexi2A01G0016800
- Dexi8B01G0005240

External stimuli response > pathogen > effector-triggered immunity (ETI) network > co-regulatory protein (RAR1) (2):
Dexi1A01G0016050, Dexi1B01G0014910

External stimuli response > pathogen > effector-triggered immunity (ETI) network > immunity suppressor protein (SOBER/TIPSY) (3):
Dexi7A01G0022390, Dexi7B01G0023120, Dexi7B01G0023140
